One subsystem of AGORA2 Prevotella buccalis DNF00853, a genome-scale metabolic model of Prevotella buccalis DNF00853, version 2.01: 7 reactions and 6 genes.
Reactions are grouped by the subsystem they have in other AGORA2 strains.

1. arabinose-5-phosphate isomerase, EC 5.3.1.13
   D-ribulose 5-phosphate(2-) <-> D-Arabinose 5-phosphate  (cytoplasm)
   Genes: HMPREF2137_RS09095

2. glucuronate isomerase (D-glucuronate), EC 5.3.1.12
   D-glucuronate <-> D-Fructuronate  (cytoplasm)
   Genes: HMPREF2137_RS02610

3. Mannonate oxidoreductase, EC 1.1.1.57
   D-Mannonate + Nicotinamide adenine dinucleotide <-> D-Fructuronate + proton + Nicotinamide adenine dinucleotide - reduced  (cytoplasm)
   Genes: HMPREF2137_RS02615

4. glucuronate isomerase (D-galacturonate), EC 5.3.1.12
   D-Galacturonate <-> D-Tagaturonate  (cytoplasm)
   Genes: HMPREF2137_RS02610

5. D-mannonate hydrolyase, EC 4.2.1.8
   D-Mannonate -> 2-Dehydro-3-deoxy-D-gluconate + Water  (cytoplasm)
   Genes: HMPREF2137_RS02620

6. 2-dehydro-3-deoxygluconokinase, EC 2.7.1.178, 2.7.1.45
   2-Dehydro-3-deoxy-D-gluconate + ATP -> 2-Dehydro-3-deoxy-D-gluconate 6-phosphate + ADP + proton  (cytoplasm)
   Genes: HMPREF2137_RS02605

7. Rhamnulokinase, EC 2.7.1.5
   ATP + L-xylulose <-> ADP + proton + L-Xylulose 1-phosphate  (cytoplasm)
   Genes: HMPREF2137_RS05215

Genes: HMPREF2137_RS09095, HMPREF2137_RS02605, HMPREF2137_RS02610, HMPREF2137_RS02615, HMPREF2137_RS02620, HMPREF2137_RS05215

Subsystem: Pentose and glucuronate interconversions